Fatty acid biosynthesis in Sandaracinobacter neustonicus

Class: Lipid metabolism. Proteins placed by automatic annotation (unreviewed entries).

Member: enoyl-[acyl-carrier-protein] reductase (NADH) (EC 1.3.1.9). Genes: fabI (FJQ54_11700, A0A501XII1), fabI (FJQ54_04585, A0A501XS70)
  a 2,3-saturated acyl-[ACP] + NAD(+) = a (2E)-enoyl-[ACP] + NADH + H(+) [RHEA:10240]
Member: beta-ketoacyl-[acyl-carrier-protein] synthase III (EC 2.3.1.180). Genes: fabH (FJQ54_14255, A0A501XF46)
  malonyl-[ACP] + acetyl-CoA + H(+) = 3-oxobutanoyl-[ACP] + CO2 + CoA [RHEA:12080]
Member: 3-oxoacyl-[acyl-carrier-protein] reductase (EC 1.1.1.100). Genes: fabG (FJQ54_13235, A0A501XFZ1)
  a (3R)-hydroxyacyl-[ACP] + NADP(+) = a 3-oxoacyl-[ACP] + NADPH + H(+) [RHEA:17397]
Member: beta-ketoacyl-[acyl-carrier-protein] synthase I (EC 2.3.1.41); beta-ketoacyl-[acyl-carrier-protein] synthase II (EC 2.3.1.179). Genes: fabF (FJQ54_13245, A0A501XFU9)
  a fatty acyl-[ACP] + malonyl-[ACP] + H(+) = a 3-oxoacyl-[ACP] + holo-[ACP] + CO2 [RHEA:22836]
  (9Z)-hexadecenoyl-[ACP] + malonyl-[ACP] + H(+) = 3-oxo-(11Z)-octadecenoyl-[ACP] + holo-[ACP] + CO2 [RHEA:55040]
Other members. Genes: acpP (FJQ54_13240, A0A501XFR4), accB (FJQ54_00945, A0A501XV71)
